Pathway: Acarbose and validamycin biosynthesis - Geitlerinema sp. PCC 7407
KEGG pathway gei00525
Organism: Geitlerinema sp. PCC 7407 (Prokaryotes > Bacteria > Cyanobacteriota > Geitlerinema)
Derived from the reference map by orthology, which does not show that the pathway is active here.
Class: Metabolism > Biosynthesis of other secondary metabolites

Reactions
* D-Glucose 1-phosphate => dTDP-glucose. dTTP + D-Glucose 1-phosphate <=> Diphosphate + dTDP-glucose (R02328, EC 2.7.7.24). Catalysed by glucose-1-phosphate thymidylyltransferase: GEI7407_0311.
* dTDP-glucose => dTDP-4-oxo-6-deoxy-D-glucose. dTDP-glucose <=> dTDP-4-oxo-6-deoxy-D-glucose + H2O (R06513, EC 4.2.1.46). Catalysed by dTDP-glucose 4,6-dehydratase: GEI7407_3039.

Compounds on the reference map, across all species
D-Glucose 1-phosphate; dTDP-glucose; dTDP-4-amino-4,6-dideoxy-D-glucose; Acarbose; dTDP-4-oxo-6-deoxy-D-glucose; Validamycin A; 2-epi-5-epi-Valiolone; 2-epi-5-epi-Valiolone 7-phosphate; 5-epi-Valiolone 7-phosphate; 5-epi-Valiolone; 2-Keto-5-epi-valiolone; Valienone; Valienone 7-phosphate; Salbostatin; Cetoniacytone A; Validoxylamine A; alpha-D-Sedoheptulopyranose 7-phosphate; Acarbose 7IV-phosphate; 5-epi-Valiolol 7-phosphate; 1-epi-Valienol 7-phosphate; 1,7-Diphospho-1-epi-valienol; NDP-1-epi-valienol 7-phosphate; dTDP-acarviose-7-phosphate; 1-epi-Valienol 1-phosphate; NDP-1-epi-valienol; Salbostatin 6'-phosphate; Validamine 7-phosphate; Validone 7-phosphate; Validoxylamine A 7'-phosphate; 2-Amino-5-epi-valiolone; 2-Aminovalienone; Cetoniacytone B; Validamycin B; Valienol 1-phosphate; GDP-valienol; Valienol 7-phosphate

Related pathways
* Pentose phosphate pathway; Amino sugar and nucleotide sugar metabolism
